Organism: Aegilops tauschii
Source: MapMan bin assignment (PLAZA 5.0)

Genes assigned to this bin (1):
- AET2Gv20624100

MapMan bin: Protein modification > glycosylation > O-linked glycosylation > serine/threonine O-linked glycosylation > N-acetylglucosamine transferase (SEC)
Identifier: 18.1.2.2.2
Parent bin: Protein modification > glycosylation > O-linked glycosylation > serine/threonine O-linked glycosylation
